Organism: Setaria italica
Source: MapMan bin assignment (PLAZA 5.0)

Component EPL1 (2):
Seita.2G161400, Seita.6G116800

Component EAF6 (1):
Seita.1G289900

Component HAM (1):
Seita.2G398400

Methylation reader component ING1 (2):
Seita.9G092800, Seita.9G543200

MapMan bin: Chromatin organisation > post-translational histone modification > histone acetylation > NuA4 histone acetyltransferase complex > Piccolo module
Identifier: 12.3.1.1.1
Parent bin: Chromatin organisation > post-translational histone modification > histone acetylation > NuA4 histone acetyltransferase complex
Child terms with annotated genes: Chromatin organisation > post-translational histone modification > histone acetylation > NuA4 histone acetyltransferase complex > Piccolo module > component EPL1 (2); Chromatin organisation > post-translational histone modification > histone acetylation > NuA4 histone acetyltransferase complex > Piccolo module > component EAF6 (1); Chromatin organisation > post-translational histone modification > histone acetylation > NuA4 histone acetyltransferase complex > Piccolo module > acetyltransferase component HAM (1); Chromatin organisation > post-translational histone modification > histone acetylation > NuA4 histone acetyltransferase complex > Piccolo module > methylation reader component ING1 (2)
